MapMan bin: Coenzyme metabolism > iron-sulfur cluster assembly machinery > plastidial SUF system > transfer phase > scaffold protein (SUF-A)
Species: Chenopodium quinoa
Database: MapMan bin assignment (MapMan store resource 546)
Identifier: 7.11.1.2.1
Parent bin: Coenzyme metabolism > iron-sulfur cluster assembly machinery > plastidial SUF system > transfer phase

Genes assigned to this bin (2):
- aur62027166-ra
- aur62003296-ra
